glycolate and glyoxylate degradation II

Organism: Volvox carteri
Source: VcarteriCyc enzyme list, placed on PMN pathways by enzyme name (computationally predicted pathway/genome database)

Reactions in order:
1. an oxidized electron carrier + glycolate => a reduced two electron carrier + glyoxylate (EC 1.1.99.14; GLYCOLATEDEHYDRO-RXN)
   enzyme: glycolate dehydrogenase, encoded by Vocar.0045s0050, Vocar.0001s0228, Vocar.0001s1409
2. acetyl-CoA + H2O + glyoxylate => H+ + (S)-malate + coenzyme A (EC 2.3.3.9; MALSYN-RXN)
   enzyme: malate synthase A, encoded by Vocar.0014s0003

Genes (4): Vocar.0045s0050, Vocar.0001s0228, Vocar.0001s1409, Vocar.0014s0003

Identifier: GLYOXDEG-PWY
Synonyms: glyoxylate degradation
Pathway class: Glycolate Degradation
Evidence in the reference record: experimental

Summary (from the reference record of this pathway):
General background: Glycolate as an intermediate of the photorespiration pathway as well as glyoxylate an compound involved in the glyoxylate cycle are compounds that can branch off from those pathways. Both compounds are recycled as carbon and energy source in the glycolate and glyoxylate degradation (this pathway) which channels the metabolism towards the TCA cycle II (plants and fungi), the central component of carbohydrate metabolism. About the pathway: The two reactions of this pathway are embedded in other pathways as well (see photorespiration, glyoxylate cycle). The first step is catalyzed by glycolate dehydrogenase, the enzyme that oxidizes glycolate and forms glyoxylate. It has not been ruled out that the enzyme might be involved in other catalytic activities in vivo as well [PMID 14966218]. The second step is carried out by malate synthase, one of the key enzymes in the glyoxylate cycle. The enzyme has been identified in Arabidopsis and shown to be partially dispensable for lipid utilization and gluconeogenesis in Arabidopsis seedlings [PMID 15272001]. Usually the enzyme participates in storage lipid mobilization in germinating seeds and seedlings of higher plants by catalyzing the condensation of glyoxylate and acetyl coenzyme A to form malate [PMID 2914930].
